# Mismatch repair - Flavobacterium humidisoli
KEGG pathway fhu03430
Organism: Flavobacterium humidisoli (Prokaryotes > Bacteria > Bacteroidota > Flavobacterium)
The steps and any description are KEGG's general ones. This genome's genes are matched to them by orthology.
Class: Genetic Information Processing > Replication and repair

## Genes
mutS (M0M44_08895): DNA mismatch repair protein MutS [K03555]
M0M44_17055: DNA mismatch repair protein MutS [K07456]
mutL (M0M44_01040): DNA mismatch repair endonuclease MutL [K03572]
M0M44_17010: UvrD-helicase domain-containing protein [K03657; EC 5.6.2.4]
recJ (M0M44_03290): single-stranded-DNA-specific exonuclease RecJ [K07462; EC 3.1.-.-]
ssb (M0M44_04590): single-stranded DNA-binding protein [K03111]
ssb (M0M44_07890): single-stranded DNA-binding protein [K03111]
M0M44_11375: single-stranded DNA-binding protein [K03111]
M0M44_11840: single-stranded DNA-binding protein [K03111]
dnaE (M0M44_06770): DNA polymerase III subunit alpha [K02337; EC 2.7.7.7]
dnaE (M0M44_10230): DNA polymerase III subunit alpha [K02337; EC 2.7.7.7]
dnaN (M0M44_18195): DNA polymerase III subunit beta [K02338; EC 2.7.7.7]
dnaX (M0M44_20980): DNA polymerase III subunit gamma/tau [K02343; EC 2.7.7.7]
holA (M0M44_17035): DNA polymerase III subunit delta [K02340; EC 2.7.7.7]
M0M44_05095: DNA polymerase III subunit delta' [K02341; EC 2.7.7.7]
M0M44_10020: 3'-5' exonuclease [K02342; EC 2.7.7.7]
M0M44_10225: exonuclease domain-containing protein [K02342; EC 2.7.7.7]
M0M44_13975: 3'-5' exonuclease [K02342; EC 2.7.7.7]
M0M44_15080: exonuclease domain-containing protein [K02342; EC 2.7.7.7]
M0M44_17310: 3'-5' exonuclease [K02342; EC 2.7.7.7]
M0M44_23400: 3'-5' exonuclease [K02342; EC 2.7.7.7]
ligA (M0M44_14955): NAD-dependent DNA ligase LigA [K01972; EC 6.5.1.2]
